Chromatin organisation > DNA methylation > RNA-independent DNA methylation > regulatory cofactor (ORTH/VIM)
Olea europaea, MapMan bin assignment (PLAZA 5.0)

Identifier: 12.5.2.3
Parent bin: Chromatin organisation > DNA methylation > RNA-independent DNA methylation

Genes assigned to this bin (3):
- Oeu044516.1
- Oeu005559.1
- Oeu027105.1
